Organism: Camelina sativa

Inferred computationally, by protein orthology, from the curated rice pathway; names of forms and residue numbers follow that pathway's proteins.

Steps:

Step 1: Arginine decarboxylase
Equation: L-Arg => CO2 + AGM
Location: cytosol
Catalysed by: Homologues of pyridoxal-dependent decarboxylase protein (LOC_OS06G04070.1), arginine decarboxylase activity (EC 4.1.1.19)
Where:
  L-Arg = L-argininium(1+)
  AGM = agmatinium(2+)
  Homologues of pyridoxal-dependent decarboxylase protein (LOC_OS06G04070.1) = any of Csa12g008880, LOC104792227, LOC104721319, LOC104716662, Csa19g051070, LOC104747443
Leads on, in another pathway, to: Agmatine deiminase

Genes (6): Csa12g008880, Csa19g051070, LOC104716662, LOC104721319, LOC104747443, LOC104792227

These steps make up the pathway: Putrescine biosynthesis I
Plant Reactome R-CST-1119447; GO: obsolete putrescine biosynthetic process from arginine (GO:0033388)

Part of: Amine and polyamine biosynthesis